A KEGG organism pathway
Organism: Microbacterium hominis (Prokaryotes > Bacteria > Actinomycetota > Microbacterium)
Projected from a reference pathway through KEGG orthologs, so not all of it need apply to this organism.
Only part of this genome's gene assignments is listed here.

Reaction sequence 1 (genes listed for only part of it):
(1) 3,4-Dihydroxyphenylacetate <=> 2-Hydroxy-5-carboxymethylmuconate semialdehyde. Reaction R03303.
(2) 2-Hydroxy-5-carboxymethylmuconate semialdehyde <=> 5-Carboxymethyl-2-hydroxymuconate. 2-Hydroxy-5-carboxymethylmuconate semialdehyde + NAD+ + H2O <=> 5-Carboxymethyl-2-hydroxymuconate + NADH + H+ (R04418, EC 1.2.1.60). Catalysed by 5-carboxymethyl-2-hydroxymuconic-semialdehyde dehydrogenase: hpaE (CXR34_14355).
(3) 5-Carboxymethyl-2-hydroxymuconate => 5-Carboxy-2-oxohept-3-enedioate. Reaction R04379.
(4) 5-Carboxy-2-oxohept-3-enedioate => 2-Hydroxyhepta-2,4-dienedioate. 5-Carboxy-2-oxohept-3-enedioate <=> 2-Hydroxyhepta-2,4-dienedioate + CO2 (R04380, EC 4.1.1.68). Catalysed by 5-oxopent-3-ene-1,2,5-tricarboxylate decarboxylase / 2-hydroxyhepta-2,4-diene-1,7-dioate isomerase: CXR34_14345.
(5) 2-Hydroxyhepta-2,4-dienedioate <=> 2-Oxohept-3-enedioate. 2-Oxohept-3-enedioate <=> 2-Hydroxyhepta-2,4-dienedioate (R04134, EC 5.3.3.-). Catalysed by 5-oxopent-3-ene-1,2,5-tricarboxylate decarboxylase / 2-hydroxyhepta-2,4-diene-1,7-dioate isomerase: CXR34_14345.

Further reactions:
- L-Tyrosine <=> 3-(4-Hydroxyphenyl)pyruvate. L-Tyrosine + 2-Oxoglutarate <=> 3-(4-Hydroxyphenyl)pyruvate + L-Glutamate (R00734, EC 2.6.1.1, 2.6.1.9). Catalysed by aspartate aminotransferase: CXR34_04515; histidinol-phosphate aminotransferase: CXR34_12415.
- Succinate semialdehyde => Succinate. Succinate semialdehyde + NAD+ + H2O <=> Succinate + NADH + H+ (R00713, EC 1.2.1.16). Catalysed by succinate-semialdehyde dehydrogenase / glutarate-semialdehyde dehydrogenase: CXR34_00685, CXR34_04690.
- Succinate semialdehyde => Succinate. Succinate semialdehyde + NADP+ + H2O <=> Succinate + NADPH + H+ (R00714, EC 1.2.1.16, 1.2.1.79). Catalysed by succinate-semialdehyde dehydrogenase / glutarate-semialdehyde dehydrogenase: CXR34_00685, CXR34_04690.
- 3,4-Dihydroxyphenylethyleneglycol <=> 3,4-Dihydroxymandelaldehyde. 3,4-Dihydroxyphenylethyleneglycol + NAD+ <=> 3,4-Dihydroxymandelaldehyde + NADH + H+ (R04880, EC 1.1.1.1). Catalysed by alcohol dehydrogenase, propanol-preferring: CXR34_00700.

The pathway described above: Tyrosine metabolism - Microbacterium hominis
KEGG pathway mhos00350
Class: Metabolism > Amino acid metabolism
